Organism: Secale cereale
Source: MapMan bin assignment (PLAZA 5.0)

Genes assigned to this bin (5):
GWHGASIY018328, GWHGASIY018331, GWHGASIY012891, GWHGASIY007585, GWHGASIY012901

MapMan bin: Chromatin organisation > nucleosome remodeling > SWR1 chromatin remodeling complex > helicase component RVB
Identifier: 12.4.4.5
Parent bin: Chromatin organisation > nucleosome remodeling > SWR1 chromatin remodeling complex
